Organism: Chroicocephalus maculipennis. Proteins placed by automatic annotation (unreviewed entries).

Sub-pathway: pyruvate from L-alanine
Step 1 of 1: alanine transaminase (EC 2.6.1.2). Genes: Gpt2_0 (CHRMAC_R07981, A0A7K5NPL7), Gpt2_1 (CHRMAC_R15060, A0A7K5P462)
  L-alanine + 2-oxoglutarate = pyruvate + L-glutamate [RHEA:19453]

Pathway: L-alanine degradation via transaminase pathway (amino-acid degradation) in Chroicocephalus maculipennis.
